MTERF3: predicted functional interactions
Reactome functional interaction network. Organism: Homo sapiens.

- MTERF3 has a predicted functional interaction (classifier score) with ERAL1 (0.89), ILF3 (0.91), MRPL12 (0.90), MTERF2 (0.92), NOA1 (0.90), POLRMT (0.89), RPF2 (0.92), SLIRP (0.89), TEFM (0.91), YBX1 (0.91), ZNF133 (0.91), ZNF324B (0.91), ZNF331 (0.91).